# Solute transport > channels > VIC superfamily > cation channel (DMI1)

Organism: Marchantia polymorpha
Source: MapMan bin assignment (PLAZA 5.0)

Genes assigned to this bin (2):
- Mapoly0024s0089
- Mapoly0173s0003

Identifier: 24.3.2.5
Parent bin: Solute transport > channels > VIC superfamily
